L-arginine biosynthesis in Phycicoccus duodecadis

Class: Amino-acid biosynthesis. Proteins placed by automatic annotation (unreviewed entries).

Sub-pathway: N(2)-acetyl-L-ornithine from L-glutamate
Step 1 of 4: amino-acid N-acetyltransferase (EC 2.3.1.1); glutamate N-acetyltransferase (EC 2.3.1.35). Genes: argJ (ATL31_3159, A0A2N3YN65)
  L-glutamate + acetyl-CoA = N-acetyl-L-glutamate + CoA + H(+) [RHEA:24292]
  N(2)-acetyl-L-ornithine + L-glutamate = N-acetyl-L-glutamate + L-ornithine [RHEA:15349]
Step 2 of 4: acetylglutamate kinase (EC 2.7.2.8). Genes: argB (ATL31_3160, A0A2N3YN62)
  N-acetyl-L-glutamate + ATP = N-acetyl-L-glutamyl 5-phosphate + ADP [RHEA:14629]
Step 3 of 4: N-acetyl-gamma-glutamyl-phosphate reductase (EC 1.2.1.38). Genes: argC (ATL31_3158, A0A2N3YN52)
  N-acetyl-L-glutamate 5-semialdehyde + phosphate + NADP(+) = N-acetyl-L-glutamyl 5-phosphate + NADPH + H(+) [RHEA:21588]
Step 4 of 4: acetylornithine transaminase (EC 2.6.1.11). Genes: argD (ATL31_3161, A0A2N3YN87)
  N(2)-acetyl-L-ornithine + 2-oxoglutarate = N-acetyl-L-glutamate 5-semialdehyde + L-glutamate [RHEA:18049]

Sub-pathway: carbamoyl phosphate from bicarbonate
Step 1 of 1: carbamoyl-phosphate synthase (glutamine-hydrolyzing) (EC 6.3.5.5). Genes: carA (ATL31_3210, A0A2N3YNC5)
  hydrogencarbonate + L-glutamine + 2 ATP + H2O = carbamoyl phosphate + L-glutamate + 2 ADP + phosphate + 2 H(+) [RHEA:18633]
  L-glutamine + H2O = L-glutamate + NH4(+) [RHEA:15889]
Step 1 of 1: carbamoyl-phosphate synthase (glutamine-hydrolyzing) (EC 6.3.5.5); carbamoyl-phosphate synthase (ammonia) (EC 6.3.4.16). Genes: carB (ATL31_3211, A0A2N3YNA8)
  hydrogencarbonate + L-glutamine + 2 ATP + H2O = carbamoyl phosphate + L-glutamate + 2 ADP + phosphate + 2 H(+) [RHEA:18633]
  hydrogencarbonate + NH4(+) + 2 ATP = carbamoyl phosphate + 2 ADP + phosphate + 2 H(+) [RHEA:18029]

Sub-pathway: L-arginine from L-ornithine and carbamoyl phosphate
Step 2 of 3: argininosuccinate synthase (EC 6.3.4.5). Genes: argG (ATL31_3104, A0A2N3YN24)
  L-citrulline + L-aspartate + ATP = 2-(N(omega)-L-arginino)succinate + AMP + diphosphate + H(+) [RHEA:10932]
Step 3 of 3: argininosuccinate lyase (EC 4.3.2.1). Genes: argH (ATL31_3164, A0A2N3YN61)
  2-(N(omega)-L-arginino)succinate = fumarate + L-arginine [RHEA:24020]

Not placed at a step:
Other members. Genes: argR (ATL31_3163, A0A2N3YN60)
